L-proline biosynthesis in Halobacillus halophilus DSM 2266

Class: Amino-acid biosynthesis. Proteins placed by automatic annotation (unreviewed entries).

Sub-pathway: L-glutamate 5-semialdehyde from L-glutamate
Step 1 of 2: glutamate 5-kinase (EC 2.7.2.11). Genes: proJ (HBHAL_1792, I0JJ38)
  L-glutamate + ATP = L-glutamyl 5-phosphate + ADP [RHEA:14877]
Step 2 of 2: glutamate-5-semialdehyde dehydrogenase (EC 1.2.1.41). Genes: proA (HBHAL_1793, I0JJ39)
  L-glutamate 5-semialdehyde + phosphate + NADP(+) = L-glutamyl 5-phosphate + NADPH + H(+) [RHEA:19541]

Sub-pathway: L-glutamate 5-semialdehyde from L-ornithine
Step 1 of 1: ornithine aminotransferase (EC 2.6.1.13). Genes: rocD (HBHAL_2265, I0JKE7)
  a 2-oxocarboxylate + L-ornithine = L-glutamate 5-semialdehyde + an L-alpha-amino acid [RHEA:13877]

Sub-pathway: L-proline from L-glutamate 5-semialdehyde
Step 1 of 1: pyrroline-5-carboxylate reductase (EC 1.5.1.2). Genes: proH (HBHAL_1791, I0JJ37), comER (HBHAL_3587, I0JP63)
  L-proline + NAD(+) = (S)-1-pyrroline-5-carboxylate + NADH + 2 H(+) [RHEA:14105]
  L-proline + NADP(+) = (S)-1-pyrroline-5-carboxylate + NADPH + 2 H(+) [RHEA:14109]
Step 1 of 1: pyrroline-5-carboxylate reductase (EC 1.5.1.2). Genes: proC (HBHAL_2103, I0JJZ0)
  L-proline + NADP(+) = (S)-1-pyrroline-5-carboxylate + NADPH + 2 H(+) [RHEA:14109]
  L-proline + NAD(+) = (S)-1-pyrroline-5-carboxylate + NADH + 2 H(+) [RHEA:14105]
